MapMan bin: Vesicle trafficking > retrograde trafficking > Coat protein I (COPI) coatomer machinery > coat protein recruiting > ARF-GTPase guanyl-nucleotide exchange
Species: Marchantia polymorpha
Database: MapMan bin assignment (MapMan store resource 538)
Identifier: 22.2.1.2.2
Parent bin: Vesicle trafficking > retrograde trafficking > Coat protein I (COPI) coatomer machinery > coat protein recruiting
Child terms with annotated genes: Vesicle trafficking > retrograde trafficking > Coat protein I (COPI) coatomer machinery > coat protein recruiting > ARF-GTPase guanyl-nucleotide exchange > ARF-GEF factor (GBF) (1); Vesicle trafficking > retrograde trafficking > Coat protein I (COPI) coatomer machinery > coat protein recruiting > ARF-GTPase guanyl-nucleotide exchange > ARF-GEF factor (BIG) (2)

Vesicle trafficking > retrograde trafficking > Coat protein I (COPI) coatomer machinery > coat protein recruiting > ARF-GTPase guanyl-nucleotide exchange > ARF-GEF factor (GBF) (1):
mapoly0100s0023

Vesicle trafficking > retrograde trafficking > Coat protein I (COPI) coatomer machinery > coat protein recruiting > ARF-GTPase guanyl-nucleotide exchange > ARF-GEF factor (BIG) (2):
- mapoly0003s0171
- mapoly0030s0155
